# Cysteine and methionine metabolism - Archaeoglobus sulfaticallidus
KEGG pathway ast00270
Organism: Archaeoglobus sulfaticallidus (Prokaryotes > Archaea > Methanobacteriota > Archaeoglobus)
The steps and any description are KEGG's general ones. This genome's genes are matched to them by orthology.
Class: Metabolism > Amino acid metabolism

[Methionine biosynthesis, aspartate => homoserine => methionine (module M00017, partly present)]
(1) L-Aspartate => 4-Phospho-L-aspartate. ATP + L-Aspartate <=> ADP + 4-Phospho-L-aspartate (R00480, EC 2.7.2.4). Catalysed by aspartate kinase: Asulf_01444.
(2) 4-Phospho-L-aspartate => L-Aspartate 4-semialdehyde. L-Aspartate 4-semialdehyde + Orthophosphate + NADP+ <=> 4-Phospho-L-aspartate + NADPH + H+ (R02291, EC 1.2.1.11). Catalysed by aspartate-semialdehyde dehydrogenase: Asulf_00904.
(3) L-Aspartate 4-semialdehyde <=> L-Homoserine. L-Homoserine + NAD+ <=> L-Aspartate 4-semialdehyde + NADH + H+ (R01773, EC 1.1.1.3). Catalysed by homoserine dehydrogenase: Asulf_01664. Alternatively: L-Homoserine + NADP+ <=> L-Aspartate 4-semialdehyde + NADPH + H+ (R01775, EC 1.1.1.3). Catalysed by homoserine dehydrogenase: Asulf_01664.
(4) L-Homoserine <=> O-Succinyl-L-homoserine. Reaction R01777. No gene is listed for this step.
(5) O-Succinyl-L-homoserine => L-Cystathionine. Reaction R03260. No gene is listed for this step.
(6) From the product of step 3: L-Homoserine => O-Phospho-L-homoserine. Reaction R01771. No gene is listed for this step.
(7) O-Phospho-L-homoserine => L-Cystathionine. Reaction R13363. No gene is listed for this step.
(8) L-Cystathionine => L-Homocysteine. Reaction R01286. No gene is listed for this step.
(9) L-Homocysteine => L-Methionine. 5-Methyltetrahydropteroyltri-L-glutamate + L-Homocysteine <=> Tetrahydropteroyltri-L-glutamate + L-Methionine (R04405, EC 2.1.1.14). Catalysed by 5-methyltetrahydropteroyltriglutamate--homocysteine methyltransferase: Asulf_01904.

[Methionine degradation (module M00035, partly present)]
(1) L-Methionine => S-Adenosyl-L-methionine. Orthophosphate + Diphosphate + S-Adenosyl-L-methionine <=> ATP + L-Methionine + H2O (R00177, EC 2.5.1.6). Catalysed by S-adenosylmethionine synthetase: Asulf_00207.
(2) S-Adenosyl-L-methionine => S-Adenosyl-L-homocysteine. S-Adenosyl-L-methionine + DNA cytosine <=> S-Adenosyl-L-homocysteine + 5-Methylcytosine in DNA (R04858, EC 2.1.1.37). Catalysed by DNA (cytosine-5)-methyltransferase 1: Asulf_01353.
(3) S-Adenosyl-L-homocysteine => L-Homocysteine. S-Adenosyl-L-homocysteine + H2O <=> Adenosine + L-Homocysteine (R00192, EC 3.13.2.1). Catalysed by adenosylhomocysteinase: Asulf_01047, Asulf_01552.
(4) L-Serine + L-Homocysteine => L-Cystathionine. Reaction R01290. No gene is listed for this step.

[Further reactions]
- S-Adenosyl-L-methionine => S-Adenosylmethioninamine. S-Adenosyl-L-methionine + H+ <=> S-Adenosylmethioninamine + CO2 (R00178, EC 4.1.1.50). Catalysed by S-adenosylmethionine decarboxylase: Asulf_00864.
- S-Adenosylmethioninamine => 5'-Methylthioadenosine. S-Adenosylmethioninamine + Putrescine <=> 5'-Methylthioadenosine + Spermidine (R01920, EC 2.5.1.16). Catalysed by spermidine synthase: Asulf_01578.
- 5'-Methylthioadenosine => S-Methyl-5-thio-D-ribose 1-phosphate. 5'-Methylthioadenosine + Orthophosphate <=> Adenine + S-Methyl-5-thio-D-ribose 1-phosphate (R01402, EC 2.4.2.28). Catalysed by 5'-methylthioadenosine phosphorylase: Asulf_00435.
- S-Methyl-5-thio-D-ribose 1-phosphate <=> S-Methyl-5-thio-D-ribulose 1-phosphate (R04420, EC 5.3.1.23). Catalysed by methylthioribose-1-phosphate isomerase: Asulf_01642.
- 5'-Methylthioadenosine => 5'-S-Methyl-5'-thioinosine. 5'-Methylthioadenosine + H2O <=> 5'-S-Methyl-5'-thioinosine + Ammonia (R09660, EC 3.5.4.31). Catalysed by 5-methylthioadenosine/S-adenosylhomocysteine deaminase: Asulf_00350.
- L-Aspartate 4-semialdehyde => L-Homocysteine. Hydrogen sulfide + L-Aspartate 4-semialdehyde + 2 Reduced ferredoxin + 2 H+ <=> L-Homocysteine + H2O + 2 Oxidized ferredoxin (R12505, EC 2.8.1.16). Catalysed by L-aspartate semialdehyde sulfurtransferase: Asulf_01823; L-aspartate semialdehyde sulfurtransferase ferredoxin: Asulf_01824.
- S-Inosyl-L-homocysteine => S-Adenosyl-L-homocysteine. S-Adenosyl-L-homocysteine + H2O <=> S-Inosyl-L-homocysteine + Ammonia (R00193, EC 3.5.4.28). Catalysed by 5-methylthioadenosine/S-adenosylhomocysteine deaminase: Asulf_00350.
- 2-Oxobutanoate <=> (S)-2-Aminobutanoate. (S)-2-Aminobutanoate + 2-Oxoglutarate <=> 2-Oxobutanoate + L-Glutamate (R10991, EC 2.6.1.42). Catalysed by branched-chain amino acid aminotransferase: Asulf_01666.
- 3-Sulfino-L-alanine => 3-Sulfinylpyruvate. 3-Sulfino-L-alanine + 2-Oxoglutarate <=> 3-Sulfinylpyruvate + L-Glutamate (R02619, EC 2.6.1.1). Catalysed by aspartate aminotransferase: Asulf_00134, Asulf_00988.
- L-Cysteine <=> Mercaptopyruvate. L-Cysteine + 2-Oxoglutarate <=> Mercaptopyruvate + Glutamate (R00896, EC 2.6.1.1). Catalysed by aspartate aminotransferase: Asulf_00134, Asulf_00988.
- L-Cysteate <=> 3-Sulfopyruvate. L-Cysteate + 2-Oxoglutarate <=> 3-Sulfopyruvate + L-Glutamate (R02433, EC 2.6.1.1). Catalysed by aspartate aminotransferase: Asulf_00134, Asulf_00988.
- L-Cysteine <=> D-Cysteine (R00903, EC 5.1.1.10). Catalysed by amino-acid racemase: Asulf_01687.
- 3-Phosphonooxypyruvate <=> 3-Phospho-D-glycerate. 3-Phospho-D-glycerate + NAD+ <=> 3-Phosphonooxypyruvate + NADH + H+ (R01513, EC 1.1.1.95). Catalysed by D-3-phosphoglycerate dehydrogenase / 2-oxoglutarate reductase: Asulf_00760.
- (2R)-3-Sulfolactate <=> 3-Sulfopyruvate. (2R)-3-Sulfolactate + NAD+ <=> 3-Sulfopyruvate + NADH + H+ (R07136, EC 1.1.1.37). Catalysed by malate dehydrogenase: Asulf_00195.
